# Lipid metabolism > galactolipid and sulfolipid biosynthesis > UDP-sulfoquinovose:DAG sulfoquinovosyltransferase

Organism: Populus trichocarpa
Source: MapMan bin assignment (PLAZA 5.0)

Genes assigned to this bin (2):
- LOC7487460 (sulfoquinovosyl transferase SQD2)
- LOC7468047 (sulfoquinovosyl transferase SQD2)

Identifier: 5.3.7
Parent bin: Lipid metabolism > galactolipid and sulfolipid biosynthesis
